CTP biosynthesis via salvage pathway in Anser cygnoides

Class: Pyrimidine metabolism. Proteins placed by automatic annotation (unreviewed entries).

Sub-pathway: CTP from cytidine
Step 1 of 3: uridine/cytidine kinase (EC 2.7.1.48). Genes: ENSACDG00005013851.1 (A0A8B9EBC7)
  uridine + ATP = UMP + ADP + H(+) [RHEA:16825]
  cytidine + ATP = CMP + ADP + H(+) [RHEA:24674]
Step 1 of 3: uridine/cytidine kinase (EC 2.7.1.48). Genes: ENSACDG00005011687.1 (A0A8B9E8B8), ENSACDG00005014881.1 (A0A8B9EE03), ENSACDG00005013851.1 (A0A8B9EG36)
  cytidine + ATP = CMP + ADP + H(+) [RHEA:24674]
  uridine + ATP = UMP + ADP + H(+) [RHEA:16825]

Not placed at a step:
Other members. Genes: ENSACDG00005019264.1 (A0A8B9EV11)
